521392.9 (emmamglass/ProbioticsAndWomensHealth): Terpenoid backbone biosynthesis
Organism: Helcobacillus massiliensis
12 reactions and 11 genes.
The model file names no subsystems; reactions are grouped by the subsystem or pathway that their identifiers have in BiGG, VMH, KEGG or MetaCyc, so a group may be only a fragment of its pathway.
Gene identifiers with a prefix, such as jte:ASJ30_01605, appear to be sequence matches in KEGG and can belong to other species.

- CMP + 2-C-methyl-D-erythritol2-4-cyclodiphosphate => 2-phospho-4--cytidine5-diphospho-2-C-methyl-D-erythritol in the cytosol. 2-C-methyl-D-erythritol 2,4-cyclodiphosphate synthase (EC 4.6.1.12), encoded by jte:ASJ30_01605.
- 4--cytidine5-diphospho-2-C-methyl-D-erythritol + ATP <=> ADP + H+ + 2-phospho-4--cytidine5-diphospho-2-C-methyl-D-erythritol in the cytosol. Cdp-Me Kinase (EC 2.7.1.148), encoded by bsau:DWV08_04020.
- 2-C-methyl-D-erythritol4-phosphate + NADP <=> NADPH + H+ + 1-deoxy-D-xylulose5-phosphate in the cytosol. 1-Deoxy-D-xylulose-5-phosphate isomeroreductase (EC 1.1.1.267), encoded by psim:KR76_10670 or brr:C1N80_13720.
- 2 H+ + 2-C-methyl-D-erythritol2-4-cyclodiphosphate + 2 Reducedferredoxin <=> H2O + 1-Hydroxy-2-methyl-2-butenyl 4-diphosphate + 2 Oxidizedferredoxin in the cytosol. (E)-4-hydroxy-3-methylbut-2-en-1-yl-diphosphate:oxidized ferredoxin (EC 1.17.7.1), encoded by brr:C1N80_13710.
- 1-Hydroxy-2-methyl-2-butenyl 4-diphosphate + NADH + H+ => DMAPP + H2O + NAD in the cytosol. (E)-4-hydroxy-3-methylbut-2-en-1-yl diphosphate reductase (EC 1.17.1.2), encoded by bgg:CFK41_05035 or mtho:MOTHE_c13140.
- Isopentenyldiphosphate + DMAPP => PPi + H+ + Geranyldiphosphate in the cytosol. (2E,6E)-farnesyl diphosphate synthetase (EC 2.5.1.1), encoded by dva:DAD186_12150.
- Geranyldiphosphate + Isopentenyldiphosphate => PPi + H+ + Farnesyldiphosphate in the cytosol. (2E,6E)-farnesyl diphosphate synthase (EC 2.5.1.10), encoded by dva:DAD186_12150.
- 4 Isopentenyldiphosphate + Farnesyldiphosphate => all-trans-Heptaprenyl diphosphate + 4 PPi + 4 H+ in the cytosol. Heppp Synthase (EC 2.5.1.30), encoded by bsau:DWV08_08240.
- Isopentenyldiphosphate + Farnesyldiphosphate => Geranylgeranyl diphosphate + PPi + H+ in the cytosol. Trans,Trans-Farnesyl-Diphosphate:Isopentenyl-Diphosphate Farnesyltranstransferase (EC 2.5.1.29), encoded by dva:DAD186_12150.
- Isopentenyldiphosphate + Geranyldiphosphate => (2Z,6E)-Farnesyl diphosphate + PPi + H+ in the cytosol. Z-farnesyl diphosphate synthase (EC 2.5.1.68), encoded by brr:C1N80_07420.
- NADPH + H+ + 1-Hydroxy-2-methyl-2-butenyl 4-diphosphate => H2O + NADP + Isopentenyldiphosphate in the cytosol. (E)-4-hydroxy-3-methylbut-2-en-1-yl diphosphate reductase (EC 1.17.1.2), encoded by bgg:CFK41_05035 or mtho:MOTHE_c13140.
- trans,trans,cis-Geranylgeranyl diphosphate + 7 Isopentenyldiphosphate => 7 PPi + 7 H+ + Bactoprenyl diphosphate in the cytosol. Di-Trans,Poly-Cis-Decaprenyl-Diphosphate:Isopentenyl-Diphosphate (EC 2.5.1.31), encoded by bfa:Bfae_17130.